Ubiquinone biosynthesis in Streptacidiphilus P02-A3a

Genome GCF_014084105.1 (Actinomycetota); 6 of 9 orthologous groups present.

- UbiA, 4-hydroxybenzoate polyprenyltransferase (COG0382; EC 2.5.1.39): GXP74_RS03960 (WP_255528223.1, 284 aa), GXP74_RS25145 (WP_182453515.1, 330 aa)
  an all-trans-polyprenyl diphosphate + 4-hydroxybenzoate = a 4-hydroxy-3-(all-trans-polyprenyl)benzoate + diphosphate
- UbiD, 3-polyprenyl-4-hydroxybenzoate decarboxylase catalytic subunit (COG0043; EC 4.1.1.98): GXP74_RS03955 (WP_182450024.1, 485 aa)
  a 4-hydroxy-3-(all-trans-polyprenyl)benzoate + H(+) = a 2-(all-trans-polyprenyl)phenol + CO2
- UbiX, 3-polyprenyl-4-hydroxybenzoate decarboxylase partner subunit (COG0163; EC 2.5.1.129): GXP74_RS03965 (WP_182450026.1, 220 aa)
  dimethylallyl phosphate + FMNH2 = prenylated FMNH2 + phosphate
- UbiH, 2-polyprenyl-6-methoxyphenol hydroxylase (COG0654; EC 1.14.13.240): GXP74_RS01025 (WP_225447638.1, 465 aa), GXP74_RS01175 (WP_182449550.1, 537 aa), GXP74_RS14630 (WP_182451919.1, 391 aa), GXP74_RS16165 (WP_225447976.1, 525 aa), GXP74_RS17320 (WP_182452367.1, 381 aa), GXP74_RS17345 (WP_182452372.1, 539 aa), GXP74_RS17370 (WP_182452377.1, 375 aa), GXP74_RS19605 (WP_182452749.1, 377 aa), GXP74_RS22595 (WP_182453064.1, 394 aa), GXP74_RS23315 (WP_182453191.1, 402 aa), GXP74_RS24670 (WP_182453430.1, 412 aa), GXP74_RS26680 (WP_182456662.1, 474 aa), GXP74_RS28190 (WP_182454050.1, 559 aa), GXP74_RS28220 (WP_182454056.1, 614 aa), GXP74_RS28225 (WP_182454057.1, 568 aa), GXP74_RS28865 (WP_182454173.1, 352 aa), GXP74_RS30025 (WP_182454358.1, 409 aa), GXP74_RS30345 (WP_182454410.1, 520 aa), GXP74_RS32255 (WP_182454799.1, 535 aa)
  a 2-(all-trans-polyprenyl)phenol + NADPH + O2 + H(+) = a 3-(all-trans-polyprenyl)benzene-1,2-diol + NADP(+) + H2O
- AarF, Probable protein kinase of UbiI (COG0661): GXP74_RS02035 (WP_182449693.1, 502 aa), GXP74_RS05520 (WP_182450294.1, 458 aa)
- UbiG, 2-polyprenyl-6-hydroxyphenol methylase (COG2227; EC 2.1.1.222): GXP74_RS09860 (WP_182456333.1, 250 aa), GXP74_RS10230 (WP_182451178.1, 230 aa), GXP74_RS10240 (WP_182451180.1, 250 aa), GXP74_RS22730 (WP_225448120.1, 273 aa), GXP74_RS23075 (WP_182453151.1, 519 aa), GXP74_RS28155 (WP_182454044.1, 202 aa), GXP74_RS29400 (WP_225448281.1, 225 aa), GXP74_RS29745 (WP_225448295.1, 3876 aa), GXP74_RS32850 (WP_182454896.1, 270 aa), GXP74_RS35840 (WP_182455387.1, 286 aa)
  a 3-(all-trans-polyprenyl)benzene-1,2-diol + S-adenosyl-L-methionine = a 2-methoxy-6-(all-trans-polyprenyl)phenol + S-adenosyl-L-homocysteine + H(+)
Not found in this genome: UbiC (COG3161), COQ7 (COG2941), COQ4 (COG5031)
